One subsystem of 2834113.3 (emmamglass/ProbioticsAndWomensHealth), a genome-scale metabolic model of Alistipes montrealensis: 3 reactions and 1 gene.
The model file names no subsystems; reactions are grouped by the subsystem or pathway that their identifiers have in BiGG, VMH, KEGG or MetaCyc, so a group may be only a fragment of its pathway.

1. (-)-Limonene,NADPH:oxygen oxidoreductase (6-hydroxylating), EC 1.14.13.48
   Limonene + NADPH + O2 + H+ => (-)-trans-Carveol + H2O + NADP  (cytosol)
   Genes: ag:AAC25032

2. Carveol Dehydrogenase, EC 1.1.1.243
   NADP + (-)-trans-Carveol <=> Carvol + NADPH + H+  (cytosol)
   Genes: ag:AAC25032

3. (-)-Limonene,NADPH:oxygen oxidoreductase (7-hydroxylating), EC 1.14.13.49
   NADPH + O2 + H+ + Limonene => Perillyl alcohol + H2O + NADP  (cytosol)
   Genes: ag:AAC25032

Subsystem: Monoterpenoid biosynthesis